Organism: Actinidia chinensis
Source: MapMan bin assignment (PLAZA 5.0)

Genes assigned to this bin (5):
Actinidia15931, Actinidia22785, Actinidia24167, Actinidia25023, Actinidia30684

MapMan bin: Protein homeostasis > proteolysis > metallopeptidase activities > M3-class metalloprotease
Identifier: 19.4.5.1
Parent bin: Protein homeostasis > proteolysis > metallopeptidase activities
